EMBL GEMs Nocardiopsis listeri NBRC 13360: Lysine metabolism
Organism: Nocardiopsis listeri NBRC 13360
6 reactions and 7 genes.
The model file names no subsystems; reactions are grouped by the subsystem or pathway that their identifiers have in BiGG, VMH, KEGG or MetaCyc, so a group may be only a fragment of its pathway.

- L-Lysine + O2 => CO2 + H+ + H2O + 5-Aminopentanamide in the cytosol. Lysine oxygenase (EC 1.13.12.2), encoded by WP_067608945.1.
- H2O + 5-Aminopentanamide => 5-Aminopentanoate + Ammonia in the cytosol. APENTAMAH (EC 3.5.1.30), encoded by WP_067608943.1.
- 2-Oxoglutarate + 5-Aminopentanoate <=> L-Glutamate + 5-Oxopentanoate in the cytosol. 5-aminopentanoate:2-oxoglutarate aminotransferase (EC 2.6.1.48), encoded by WP_067598060.1.
- H2O + NAD+ + 5-Oxopentanoate => 2 H+ + NADH + Glutarate in the cytosol. Glutarate-semialdehyde:NAD+ oxidoreductase (EC 1.2.1.20), encoded by WP_067598063.1 or WP_067601566.1 or WP_067603163.1.
- ATP + CoA + Glutarate => ADP + Phosphate + Glutaryl-CoA in the cytosol. Glutaryl-CoA synthetase (EC 6.2.1.6), no gene assigned.
- FAD + H+ + Glutaryl-CoA => Crotonoyl-CoA + CO2 + FADH2 in the cytosol. Glutaryl-CoA dehydrogenase (citosol) (EC 1.3.99.7), encoded by WP_067604292.1.

Genes: WP_067608943.1, WP_067598060.1, WP_067604292.1, WP_067608945.1, WP_067598063.1, WP_067601566.1, WP_067603163.1